Organism: Burkholderia cepacia ATCC 25416, genome GCF_003546465.1 (Betaproteobacteria); 7 of 12 orthologous groups of one pathway present.

- RlmE, 23S rRNA U2552 (ribose-2'-O)-methylase RlmE/FtsJ (COG0293; EC 2.1.1.166): DM41_RS14205 (WP_021163359.1, 220 aa)
- RlmH, 23S rRNA pseudoU1915 N3-methylase RlmH (COG1576; EC 2.1.1.177): DM41_RS02710 (WP_006484265.1, 156 aa)
- RlmJ, 23S rRNA A2030 N6-methylase RlmJ (COG2961; EC 2.1.1.266): DM41_RS02235 (WP_021164367.1, 281 aa)
- RlmK, 23S rRNA G2069 N7-methylase RlmK or C1962 C5-methylase RlmI (COG1092; EC 2.1.1.264): DM41_RS06945 (WP_027788873.1, 404 aa)
- RlmL, 23S rRNA G2445 N2-methylase RlmL (COG0116; EC 2.1.1.173): DM41_RS10965 (WP_021164196.1, 433 aa)
- RlmN, 23S rRNA A2503 and tRNA A37 adenine C2-methylase RlmN (COG0820; EC 2.1.1.192): DM41_RS18165 (WP_027787233.1, 379 aa)
- RluA, 23S rRNA- or tRNA-specific pseudouridine synthase RluA (COG0564; EC 5.4.99.28;EC 5.4.99.29): DM41_RS13205 (WP_027788017.1, 334 aa), DM41_RS18045 (WP_027787248.1, 402 aa)
Not found in this genome: RlmF (COG3129), RlmM (COG2933), RlhA (COG0826), MrnC (COG1939), YhaM (COG3481)

Pathway or system: 23S rRNA modification.
